Pathway: Ubiquinone and other terpenoid-quinone biosynthesis - Puccinia striiformis f. sp. tritici (wheat yellow rust fungus)
KEGG pathway pstr00130
Organism: Puccinia striiformis f. sp. tritici (wheat yellow rust fungus) (Eukaryotes > Fungi > Basidiomycetes > Pucciniomycetes)
Derived from the reference map by orthology, which does not show that the pathway is active here.
Class: Metabolism > Metabolism of cofactors and vitamins

## Ubiquinone biosynthesis, eukaryotes, 4-hydroxybenzoate + polyprenyl-PP => ubiquinone (module M00128, partly present)
1) 4-Hydroxybenzoate + all-trans-Polyprenyl diphosphate => 4-Hydroxy-3-polyprenylbenzoate. all-trans-Polyprenyl diphosphate + 4-Hydroxybenzoate <=> 4-Hydroxy-3-polyprenylbenzoate + Diphosphate (R05000, EC 2.5.1.39). Catalysed by 4-hydroxybenzoate polyprenyltransferase: Pst134EA_013691.
2) 4-Hydroxy-3-polyprenylbenzoate => 3,4-Dihydroxy-5-polyprenylbenzoate. 4-Hydroxy-3-polyprenylbenzoate + 2 Reduced [2Fe-2S] ferredoxin + Oxygen + 2 H+ <=> 3,4-Dihydroxy-5-polyprenylbenzoate + 2 Oxidized [2Fe-2S] ferredoxin + H2O (R08770, EC 1.14.15.45). Catalysed by 4-hydroxy-3-polyprenylbenzoate 5-hydroxylase / 2-methoxy-6-polyprenylphenol 4-hydroxylase: Pst134EA_003133.
3) 3,4-Dihydroxy-5-polyprenylbenzoate => 3-Methoxy-4-hydroxy-5-polyprenylbenzoate. 3,4-Dihydroxy-5-polyprenylbenzoate + S-Adenosyl-L-methionine <=> 3-Methoxy-4-hydroxy-5-polyprenylbenzoate + S-Adenosyl-L-homocysteine (R08771, EC 2.1.1.114). Catalysed by polyprenyldihydroxybenzoate methyltransferase / 3-demethylubiquinol 3-O-methyltransferase: Pst134EA_005178.
4) 3-Methoxy-4-hydroxy-5-polyprenylbenzoate => 2-Polyprenyl-6-methoxyphenol. 3-Methoxy-4-hydroxy-5-polyprenylbenzoate <=> 2-Polyprenyl-6-methoxyphenol + CO2 (R08772, EC 4.1.1.130). Catalysed by 4-hydroxy-3-methoxy-5-polyprenylbenzoate decarboxylase: Pst134EA_017980.
5) 2-Polyprenyl-6-methoxyphenol => 2-Methoxy-6-all-trans-polyprenyl-1,4-benzoquinol. 2-Polyprenyl-6-methoxyphenol + 2 Reduced [2Fe-2S] ferredoxin + Oxygen + 2 H+ <=> 2-Methoxy-6-all-trans-polyprenyl-1,4-benzoquinol + 2 Oxidized [2Fe-2S] ferredoxin + H2O (R13426, EC 1.14.15.46). Catalysed by 4-hydroxy-3-polyprenylbenzoate 5-hydroxylase / 2-methoxy-6-polyprenylphenol 4-hydroxylase: Pst134EA_003133.
6) 2-Methoxy-6-all-trans-polyprenyl-1,4-benzoquinol => 5-Methoxy-2-methyl-3-(all-trans-polyprenyl)benzene-1,4-diol. S-Adenosyl-L-methionine + 2-Methoxy-6-all-trans-polyprenyl-1,4-benzoquinol <=> S-Adenosyl-L-homocysteine + 5-Methoxy-2-methyl-3-(all-trans-polyprenyl)benzene-1,4-diol (R09737, EC 2.1.1.201). Catalysed by 2-methoxy-6-polyprenyl-1,4-benzoquinol methylase: Pst134EA_019197.
7) 5-Methoxy-2-methyl-3-(all-trans-polyprenyl)benzene-1,4-diol <=> 2-Polyprenyl-3-methyl-6-methoxy-1,4-benzoquinone. Reaction R13456. No gene is listed for this step.
8) 2-Polyprenyl-3-methyl-6-methoxy-1,4-benzoquinone => 2-Polyprenyl-3-methyl-5-hydroxy-6-methoxy-1,4-benzoquinone. Reaction R13408. No gene is listed for this step.
9) 2-Polyprenyl-3-methyl-5-hydroxy-6-methoxy-1,4-benzoquinone <=> Ubiquinone. 2-Polyprenyl-3-methyl-5-hydroxy-6-methoxy-1,4-benzoquinone + S-Adenosyl-L-methionine <=> Ubiquinone + S-Adenosyl-L-homocysteine (R08781, EC 2.1.1.64). Catalysed by polyprenyldihydroxybenzoate methyltransferase / 3-demethylubiquinol 3-O-methyltransferase: Pst134EA_005178.

## Further reactions
  Phylloquinone => Phylloquinol. Phylloquinone + NADH + H+ <=> Phylloquinol + NAD+ (R03816, EC 1.6.5.2). Catalysed by NAD(P)H dehydrogenase (quinone): Pst134EA_026719.
  Menaquinone => Menaquinol. Menaquinone + H+ + NADH <=> Menaquinol + NAD+ (R02964, EC 1.6.5.2). Catalysed by NAD(P)H dehydrogenase (quinone): Pst134EA_026719.
  2-Hexaprenyl-3-methyl-5-hydroxy-6-methoxy-1,4-benzoquinone => Ubiquinone. 2-Hexaprenyl-3-methyl-5-hydroxy-6-methoxy-1,4-benzoquinone + S-Adenosyl-L-methionine <=> Ubiquinone-6 + S-Adenosyl-L-homocysteine (R02175, EC 2.1.1.64). Catalysed by polyprenyldihydroxybenzoate methyltransferase / 3-demethylubiquinol 3-O-methyltransferase: Pst134EA_005178.
  S-Adenosyl-L-methionine + 3-Demethylubiquinone-9 <=> S-Adenosyl-L-homocysteine + Ubiquinone-9 (R07235, EC 2.1.1.64). Catalysed by polyprenyldihydroxybenzoate methyltransferase / 3-demethylubiquinol 3-O-methyltransferase: Pst134EA_005178.
  2-Polyprenyl-6-methoxyphenol + Oxygen <=> 2-Polyprenyl-6-methoxy-1,4-benzoquinone + H2O (R08773, EC 1.14.13.-). Catalysed by 4-hydroxy-3-polyprenylbenzoate 5-hydroxylase / 2-methoxy-6-polyprenylphenol 4-hydroxylase: Pst134EA_003133.
  2-Polyprenyl-6-methoxy-1,4-benzoquinone + S-Adenosyl-L-methionine <=> 2-Polyprenyl-3-methyl-6-methoxy-1,4-benzoquinone + S-Adenosyl-L-homocysteine (R08774). Catalysed by 2-methoxy-6-polyprenyl-1,4-benzoquinol methylase: Pst134EA_019197.
